FAD biosynthesis in Xylanibacter ruminicola 23

Class: Cofactor biosynthesis. Proteins placed by automatic annotation (unreviewed entries).

Sub-pathway: FAD from FMN
Step 1 of 1: FAD synthase (EC 2.7.7.2); riboflavin kinase (EC 2.7.1.26). Genes: ribF (PRU_2617, D5EXC2)
  FMN + ATP + H(+) = FAD + diphosphate [RHEA:17237]
  riboflavin + ATP = FMN + ADP + H(+) [RHEA:14357]
